Cellular respiration > oxidative phosphorylation > ATP synthase complex > peripheral MF1 subcomplex > subunit delta_
Chara braunii, MapMan bin assignment (PLAZA 5.0)

Identifier: 2.4.6.2.5
Parent bin: Cellular respiration > oxidative phosphorylation > ATP synthase complex > peripheral MF1 subcomplex

Genes assigned to this bin (1):
- CBR_g41539
